Organism: Aquilegia oxysepala
Source: MapMan bin assignment (PLAZA 5.0)

Genes assigned to this bin (1):
- Aqoxy5G03415

MapMan bin: Vesicle trafficking > Golgi-ER retrograde trafficking > vesicle tethering > COG tethering complex > component COG2
Identifier: 22.2.3.1.2
Parent bin: Vesicle trafficking > Golgi-ER retrograde trafficking > vesicle tethering > COG tethering complex
